Selenocysteinyl-tRNA(Sec) biosynthesis in [Borrelia] chilensis

Class: Aminoacyl-tRNA biosynthesis. Proteins placed by automatic annotation (unreviewed entries).

Sub-pathway: L-seryl-tRNA(Sec) from L-serine and tRNA(Sec)
Step 1 of 1: serine--tRNA ligase (EC 6.1.1.11). Genes: serS (OY14_01110, A0A0A7UUX7)
  tRNA(Sec) + L-serine + ATP = L-seryl-tRNA(Sec) + AMP + diphosphate + H(+) [RHEA:42580]
  tRNA(Ser) + L-serine + ATP = L-seryl-tRNA(Ser) + AMP + diphosphate + H(+) [RHEA:12292]
